L-proline degradation into L-glutamate in Sporothrix schenckii ATCC 58251

Class: Amino-acid degradation. Proteins placed by automatic annotation (unreviewed entries).

Sub-pathway: L-glutamate from L-proline
Step 2 of 2: L-glutamate gamma-semialdehyde dehydrogenase (EC 1.2.1.88). Genes: HMPREF1624_05226 (U7PS86)
  L-glutamate 5-semialdehyde + NAD(+) + H2O = L-glutamate + NADH + 2 H(+) [RHEA:30235]
